Haecon_GEMv04 (haecon-GEM): Pentose and glucuronate interconversions
Organism: Haemonchus contortus
13 reactions and 9 genes.

- D-xylose + H+ + NADPH <-> NADP+ + xylitol in the cytosol. xylitol:NADP+ oxidoreductase (EC 1.1.1.21), encoded by V3C99_000626 or V3C99_006736 or V3C99_007720.
- NAD+ + xylitol -> D-xylulose + H+ + NADH in the cytosol. xylitol:NAD+ 2-oxidoreductase (D-xylulose-forming) (EC 1.1.1.9), encoded by V3C99_016930.
- ADP + D-xylulose-5-phosphate + H+ <-> ATP + D-xylulose in the cytosol. ATP:D-xylulose 5-phosphotransferase (EC 2.7.1.17), encoded by V3C99_002403.
- H+ + L-arabinose + NADPH -> L-arabitol + NADP+ in the cytosol. L-Arabitol:NADP+ 1-oxidoreductase (EC 1.1.1.21, 1.1.1.2), encoded by V3C99_000626 or V3C99_006736 or V3C99_007720.
- H+ + L-xylulose + NADH <-> L-arabitol + NAD+ in the cytosol. L-arabinitol:NAD+ 4-oxidoreductase (L-xylulose-forming), no gene assigned.
- glucuronate + H+ + NADPH <-> L-gulonate + NADP+ in the endoplasmic reticulum. L-gulonate:NADP+ 6-oxidoreductase, encoded by V3C99_000626 or V3C99_006736 or V3C99_007720.
- 3-dehydro-L-gulonate + H+ + NADH <-> L-gulonate + NAD+ in the cytosol. L-Gulonate:NAD+ 3-oxidoreductase, encoded by V3C99_005752.
- glucuronate + H+ + NADPH <-> L-gulonate + NADP+ in the cytosol. L-gulonate:NADP+ 6-oxidoreductase (EC 1.1.1.2), encoded by V3C99_000626 or V3C99_006736 or V3C99_007720. PMID 1748675.
- 3-dehydro-L-gulonate + H+ <-> CO2 + L-xylulose in the cytosol. 3-Dehydro-L-gulonate carboxy-lyase, no gene assigned.
- H+ + L-xylulose + NADPH -> NADP+ + xylitol in the cytosol. Xylitol:NADP+ 4-oxidoreductase (L-xylulose-forming) (EC 1.1.1.10), encoded by V3C99_014409. PMID 28341, 4397414, 6821187.
- H2O + UDP-glucuronate -> D-glucuronate 1-phosphate + 2 H+ + UMP in the cytosol. MAR08727 (EC 2.4.1.117), encoded by V3C99_014324.
- D-glucuronate 1-phosphate + H2O -> glucuronate + Pi in the cytosol. MAR08728, no gene assigned.
- H2O + UDP-glucuronate -> glucuronate + H+ + UDP in the cytosol. UDP-glucuronate glucuronohydrolase (EC 4.1.1.35), encoded by V3C99_006636.